IMP biosynthesis via salvage pathway in Chryseolinea serpens

Class: Purine metabolism. Proteins placed by automatic annotation (unreviewed entries).

Sub-pathway: IMP from hypoxanthine
Step 1 of 1: hypoxanthine phosphoribosyltransferase (EC 2.4.2.8). Genes: SAMN04488109_5702 (A0A1M5WI73)
  IMP + diphosphate = hypoxanthine + 5-phospho-alpha-D-ribose 1-diphosphate [RHEA:17973]
  GMP + diphosphate = guanine + 5-phospho-alpha-D-ribose 1-diphosphate [RHEA:25424]
